L-proline degradation into L-glutamate in Alkalibacillus haloalkaliphilus

Class: Amino-acid degradation. Proteins placed by automatic annotation (unreviewed entries).

Sub-pathway: L-glutamate from L-proline
Step 1 of 2: proline dehydrogenase (EC 1.5.5.2). Genes: putA (AHA02nite_28250, A0A511W7I5)
  L-proline + a quinone = (S)-1-pyrroline-5-carboxylate + a quinol + H(+) [RHEA:23784]
Step 2 of 2: L-glutamate gamma-semialdehyde dehydrogenase (EC 1.2.1.88). Genes: rocA (AHA02nite_19910, A0A511W552)
  L-glutamate 5-semialdehyde + NAD(+) + H2O = L-glutamate + NADH + 2 H(+) [RHEA:30235]
